Organism: Cucumis sativus
Source: MapMan bin assignment (MapMan store resource 536)

Kinase (2):
csav3_4g007480, csav3_4g032170

MapMan bin: Carbohydrate metabolism > nucleotide sugar biosynthesis > UDP-N-acetylglucosamine biosynthesis > salvage biosynthesis
Identifier: 3.13.9.2
Parent bin: Carbohydrate metabolism > nucleotide sugar biosynthesis > UDP-N-acetylglucosamine biosynthesis
Child terms with annotated genes: Carbohydrate metabolism > nucleotide sugar biosynthesis > UDP-N-acetylglucosamine biosynthesis > salvage biosynthesis > N-acetylglucosamine kinase (2)
